# Cell wall organisation > lignin > monolignol biosynthesis > Cyt-P450 hydroxylase electron supply > NADPH:cytochrome P450 reductase (CPR)

Organism: Trifolium pratense
Source: MapMan bin assignment (PLAZA 5.0)

Genes assigned to this bin (2):
- TPR.G6360
- TPR.G5394

Identifier: 21.6.1.10.1
Parent bin: Cell wall organisation > lignin > monolignol biosynthesis > Cyt-P450 hydroxylase electron supply
